(R)-pantothenate biosynthesis in Bordetella bronchiseptica RB50

Class: Cofactor biosynthesis. Proteins placed by automatic annotation (unreviewed entries).

Sub-pathway: (R)-pantoate from 3-methyl-2-oxobutanoate
Step 2 of 2: 2-dehydropantoate 2-reductase (EC 1.1.1.169). Genes: BB2814 (A0A0H3LN56), BB4975 (A0A0H3LS54)
  (R)-pantoate + NADP(+) = 2-dehydropantoate + NADPH + H(+) [RHEA:16233]
